Hypericibacter-adhaerens (paromita98/RECONSTRUCTION-OF-GENOME-SCALE-METABOLIC-MODEL): tetrahydromonapterin biosynthesis
Organism: Hypericibacter adhaerens
5 reactions and 1 gene.

1. GTP 7,8-8,9-dihydrolase (rxn00299_c0), EC 3.5.4.16
   H2O + GTP → 2 H+ + Formate + 7,8-Dihydroneopterin 3'-triphosphate  (cytosol)
   Genes: NZ_CP042582_1_687850_687293

2. formamidopyrimidine nucleoside triphosphate amidohydrolase (rxn03419_c0), EC 3.5.4.16
   H2O + Formamidopyrimidine nucleoside triphosphate ⇌ H+ + Formate + 2,5-Diaminopyrimidine nucleoside triphosphate  (cytosol)
   Genes: NZ_CP042582_1_687850_687293

3. 2,5-Diaminopyrimidine nucleoside triphosphate mutase (rxn03421_c0), EC 3.5.4.16
   2,5-Diaminopyrimidine nucleoside triphosphate ⇌ 2,5-Diamino-6-(5'-triphosphoryl-3',4'-trihydroxy-2'-oxopentyl)- amino-4-oxopyrimidine  (cytosol)
   Genes: NZ_CP042582_1_687850_687293

4. 2-Amino-4-hydroxy-6-(erythro-1,2,3-trihydroxypropyl) dihydropteridine triphosphate hydrolase (rxn03174_c0), EC 3.5.4.16
   2,5-Diamino-6-(5'-triphosphoryl-3',4'-trihydroxy-2'-oxopentyl)- amino-4-oxopyrimidine → H2O + 7,8-Dihydroneopterin 3'-triphosphate  (cytosol)
   Genes: NZ_CP042582_1_687850_687293

5. GTP 8,9-hydrolase (rxn00302_c0), EC 3.5.4.16
   H2O + GTP → H+ + Formamidopyrimidine nucleoside triphosphate  (cytosol)
   Genes: NZ_CP042582_1_687850_687293